Menaquinone biosynthesis in Kribbella sindirgiensis

Class: Quinol/quinone metabolism. Proteins placed by automatic annotation (unreviewed entries).

Sub-pathway: menaquinol from 1,4-dihydroxy-2-naphthoate
Step 1 of 2: 1,4-dihydroxy-2-naphthoate polyprenyltransferase (EC 2.5.1.74). Genes: menA (E0H50_11095, A0A4R0IVI6)
  an all-trans-polyprenyl diphosphate + 1,4-dihydroxy-2-naphthoate + H(+) = a 2-demethylmenaquinol + CO2 + diphosphate [RHEA:26478]
Step 2 of 2: demethylmenaquinone methyltransferase (EC 2.1.1.163). Genes: menG (E0H50_11040, A0A4R0IVH6)
  a 2-demethylmenaquinol + S-adenosyl-L-methionine = a menaquinol + S-adenosyl-L-homocysteine + H(+) [RHEA:42640]

Not placed at a step:
Member: o-succinylbenzoate synthase (EC 4.2.1.113). Genes: menC (E0H50_11085, A0A4R0J759)
  (1R,6R)-6-hydroxy-2-succinyl-cyclohexa-2,4-diene-1-carboxylate = 2-succinylbenzoate + H2O [RHEA:10196]
Member: 2-succinyl-5-enolpyruvyl-6-hydroxy-3-cyclohexene-1-carboxylic-acid synthase (EC 2.2.1.9). Genes: menD (E0H50_11080, A0A4R0IX60)
  isochorismate + 2-oxoglutarate + H(+) = 5-enolpyruvoyl-6-hydroxy-2-succinyl-cyclohex-3-ene-1-carboxylate + CO2 [RHEA:25593]
Member: 1,4-dihydroxy-2-naphthoyl-CoA synthase (EC 4.1.3.36). Genes: menB (E0H50_34480, A0A4R0I937)
  2-succinylbenzoyl-CoA + H(+) = 1,4-dihydroxy-2-naphthoyl-CoA + H2O [RHEA:26562]
Other members. Genes: menC (E0H50_40670, A0A4R0I1J5)
